Ubiquinone and other terpenoid-quinone biosynthesis - Sulfurihydrogenibium azorense
KEGG pathway saf00130
Organism: Sulfurihydrogenibium azorense (Prokaryotes > Bacteria > Aquificota > Sulfurihydrogenibium)
The steps and any description are KEGG's general ones. This genome's genes are matched to them by orthology.
Class: Metabolism > Metabolism of cofactors and vitamins

Menaquinone biosynthesis, modified futalosine pathway (module M00931, partly present):
1) Chorismate => 3-[(1-Carboxyvinyl)oxy]benzoate. Reaction R10666. No gene is listed for this step.
2) 3-[(1-Carboxyvinyl)oxy]benzoate => 6-Amino-6-deoxyfutalosine. S-Adenosyl-L-methionine + 3-[(1-Carboxyvinyl)oxy]benzoate + H2O <=> 6-Amino-6-deoxyfutalosine + L-Methionine + HCO3- (R10667, EC 2.5.1.120). Catalysed by aminodeoxyfutalosine synthase: SULAZ_0984.
3) 6-Amino-6-deoxyfutalosine => Dehypoxanthine futalosine. Reaction R10668. No gene is listed for this step.
4) Dehypoxanthine futalosine => Cyclic dehypoxanthine futalosine. Dehypoxanthine futalosine + S-Adenosyl-L-methionine <=> Cyclic dehypoxanthine futalosine + 5'-Deoxyadenosine + L-Methionine (R08588, EC 1.21.98.1). Catalysed by cyclic dehypoxanthinyl futalosine synthase: SULAZ_1656.
5) Cyclic dehypoxanthine futalosine => 1,4-Dihydroxy-6-naphthoate. Cyclic dehypoxanthine futalosine <=> 1,4-Dihydroxy-6-naphthoate + Glycerone (R08589, EC 4.1.99.29). Catalysed by 5,8-dihydroxy-2-naphthoate synthase: SULAZ_1484.

Further reactions:
- 4-Hydroxybenzoate + all-trans-Polyprenyl diphosphate => 4-Hydroxy-3-polyprenylbenzoate. all-trans-Polyprenyl diphosphate + 4-Hydroxybenzoate <=> 4-Hydroxy-3-polyprenylbenzoate + Diphosphate (R05000, EC 2.5.1.39). Catalysed by 4-hydroxybenzoate polyprenyltransferase: SULAZ_0932.
- 2-Methoxy-6-all-trans-polyprenyl-1,4-benzoquinol => 5-Methoxy-2-methyl-3-(all-trans-polyprenyl)benzene-1,4-diol. S-Adenosyl-L-methionine + 2-Methoxy-6-all-trans-polyprenyl-1,4-benzoquinol <=> S-Adenosyl-L-homocysteine + 5-Methoxy-2-methyl-3-(all-trans-polyprenyl)benzene-1,4-diol (R09737, EC 2.1.1.201). Catalysed by demethylmenaquinone methyltransferase / 2-methoxy-6-polyprenyl-1,4-benzoquinol methylase: SULAZ_0683.
- Demethylmenaquinol => Menaquinol. Demethylmenaquinol + S-Adenosyl-L-methionine <=> Menaquinol + S-Adenosyl-L-homocysteine (R09736, EC 2.1.1.163). Catalysed by demethylmenaquinone methyltransferase / 2-methoxy-6-polyprenyl-1,4-benzoquinol methylase: SULAZ_0683.
- 4-Hydroxy-3-polyprenylbenzoate => 2-Polyprenylphenol. 2-Polyprenylphenol + CO2 <=> 4-Hydroxy-3-polyprenylbenzoate (R04985, EC 4.1.1.98). Catalysed by 4-hydroxy-3-polyprenylbenzoate decarboxylase: SULAZ_0070; flavin prenyltransferase: SULAZ_1429.
- Phylloquinone => Phylloquinol. Phylloquinone + NADH + H+ <=> Phylloquinol + NAD+ (R03816, EC 1.6.5.2). Catalysed by NAD(P)H dehydrogenase (quinone): SULAZ_1557.
- Menaquinone => Menaquinol. Menaquinone + H+ + NADH <=> Menaquinol + NAD+ (R02964, EC 1.6.5.2). Catalysed by NAD(P)H dehydrogenase (quinone): SULAZ_1557.
- 2-Polyprenyl-6-methoxy-1,4-benzoquinone + S-Adenosyl-L-methionine <=> 2-Polyprenyl-3-methyl-6-methoxy-1,4-benzoquinone + S-Adenosyl-L-homocysteine (R08774). Catalysed by demethylmenaquinone methyltransferase / 2-methoxy-6-polyprenyl-1,4-benzoquinol methylase: SULAZ_0683.
